One subsystem of AGORA2 Acetobacterium wieringae DSM 1911, a genome-scale metabolic model of Acetobacterium wieringae DSM 1911, version 2.01: 3 reactions and 8 genes.

reaction | equation | compartment | EC | gene rule | PMID
prephenate dehydrogenase | NAD+ + Prephenate => 3-(4-hydroxyphenyl)pyruvate + CO2 + NADH | cytosol | 1.3.1.12 | ACWI_RS08460 | -
Tyrosine Transaminase | 2-Oxoglutarate + L-tyrosine <=> 3-(4-hydroxyphenyl)pyruvate + L-glutamate | cytosol | 2.6.1.1, 2.6.1.5, 2.6.1.57, 2.6.1.9 | (ACWI_RS06055 or ACWI_RS00420 or ACWI_RS10890 or ACWI_RS13540 or ACWI_RS00600 or ACWI_RS04295) or ACWI_RS06055 or (ACWI_RS09255 and unknown gene) | -
PrephenateNADP+ oxidoreductase(decarboxylating) | NADP+ + Prephenate => 3-(4-hydroxyphenyl)pyruvate + CO2 + NADPH | cytosol | 1.3.1.13 | ACWI_RS08460 | -

Subsystem: Tyrosine metabolism